# Porphyrin metabolism - Thiomicrospira aerophila
KEGG pathway tao00860
Organism: Thiomicrospira aerophila (Prokaryotes > Bacteria > other Gammaproteobacteria > Thiomicrospira)
Projected from a reference pathway through KEGG orthologs, so not all of it need apply to this organism.
Class: Metabolism > Metabolism of cofactors and vitamins

Porphyrins are a group of chemical compounds with the backbone ring structure consisting of four linked pyrrole units. Metal complexes of porphyrins, as well as those of corrinoids with the one-carbon shorter ring structure, play important biological roles. They include iron-containing heme, magnesium-containing chlorophyll, nickel-containing coenzyme F430 and cobalt-containing cobamide (such as vitamin B12 coenzyme) as shown in this map.

Heme biosynthesis, plants and bacteria, glutamate => heme (module M00121, complete in this genome):
1. L-Glutamate => L-Glutamyl-tRNA(Glu). tRNA(Glu) + L-Glutamate + ATP <=> L-Glutamyl-tRNA(Glu) + Diphosphate + AMP (R05578, EC 6.1.1.17). Catalysed by glutamyl-tRNA synthetase: gltX (THIAE_06990).
2. L-Glutamyl-tRNA(Glu) => (S)-4-Amino-5-oxopentanoate. L-Glutamyl-tRNA(Glu) + NADPH + H+ <=> (S)-4-Amino-5-oxopentanoate + tRNA(Glu) + NADP+ (R04109, EC 1.2.1.70). Catalysed by glutamyl-tRNA reductase: THIAE_06525.
3. (S)-4-Amino-5-oxopentanoate => 5-Aminolevulinate. 5-Aminolevulinate <=> (S)-4-Amino-5-oxopentanoate (R02272, EC 5.4.3.8). Catalysed by glutamate-1-semialdehyde 2,1-aminomutase: THIAE_07830.
4. 5-Aminolevulinate => Porphobilinogen. 2 5-Aminolevulinate <=> Porphobilinogen + 2 H2O (R00036, EC 4.2.1.24). Catalysed by porphobilinogen synthase: THIAE_00345.
5. Porphobilinogen => Hydroxymethylbilane. 4 Porphobilinogen + H2O <=> Hydroxymethylbilane + 4 Ammonia (R00084, EC 2.5.1.61). Catalysed by hydroxymethylbilane synthase: THIAE_10340.
6. Hydroxymethylbilane => Uroporphyrinogen III. Hydroxymethylbilane <=> Uroporphyrinogen III + H2O (R03165, EC 4.2.1.75). Catalysed by uroporphyrinogen-III synthase: THIAE_10335.
7. Uroporphyrinogen III => Coproporphyrinogen III. Uroporphyrinogen III <=> Coproporphyrinogen III + 4 CO2 (R03197, EC 4.1.1.37). Catalysed by uroporphyrinogen decarboxylase: hemE (THIAE_10055).
8. Coproporphyrinogen III => Protoporphyrinogen IX. Coproporphyrinogen III + Oxygen <=> Protoporphyrinogen IX + 2 CO2 + 2 H2O (R03220, EC 1.3.3.3). Catalysed by coproporphyrinogen III oxidase: THIAE_10490. Alternatively: Coproporphyrinogen III + 2 S-Adenosyl-L-methionine <=> Protoporphyrinogen IX + 2 CO2 + 2 L-Methionine + 2 5'-Deoxyadenosine (R06895, EC 1.3.98.3). Catalysed by oxygen-independent coproporphyrinogen III oxidase: THIAE_03035.
9. Protoporphyrinogen IX => Protoporphyrin. Protoporphyrinogen IX + 3 Acceptor <=> Protoporphyrin + 3 Reduced acceptor (R12605, EC 1.3.99.-). Catalysed by protoporphyrinogen IX oxidase: THIAE_05930.
10. Protoporphyrin => Heme. Protoporphyrin + Fe2+ <=> Heme + 2 H+ (R00310, EC 4.98.1.1). Catalysed by protoporphyrin/coproporphyrin ferrochelatase: hemH (THIAE_09235).

Siroheme biosynthesis, glutamyl-tRNA => siroheme (module M00846, complete in this genome):
1. L-Glutamyl-tRNA(Glu) => (S)-4-Amino-5-oxopentanoate. Reaction R04109 (THIAE_06525), as in step 2 of module M00121.
2. (S)-4-Amino-5-oxopentanoate => 5-Aminolevulinate. Reaction R02272 (THIAE_07830), as in step 3 of module M00121.
3. 5-Aminolevulinate => Porphobilinogen. Reaction R00036 (THIAE_00345), as in step 4 of module M00121.
4. Porphobilinogen => Hydroxymethylbilane. Reaction R00084 (THIAE_10340), as in step 5 of module M00121.
5. Hydroxymethylbilane => Uroporphyrinogen III. Reaction R03165 (THIAE_10335), as in step 6 of module M00121.
6. Uroporphyrinogen III => Precorrin 2. 2 S-Adenosyl-L-methionine + Uroporphyrinogen III <=> 2 S-Adenosyl-L-homocysteine + Precorrin 2 (R03194, EC 2.1.1.107). Catalysed by uroporphyrin-III C-methyltransferase / precorrin-2 dehydrogenase / sirohydrochlorin ferrochelatase: THIAE_05050.
7. Precorrin 2 => Sirohydrochlorin. Precorrin 2 + NAD+ <=> Sirohydrochlorin + NADH + H+ (R03947, EC 1.3.1.76). Catalysed by uroporphyrin-III C-methyltransferase / precorrin-2 dehydrogenase / sirohydrochlorin ferrochelatase: THIAE_05050.
8. Sirohydrochlorin => Siroheme. Siroheme + 2 H+ <=> Fe2+ + Sirohydrochlorin (R02864, EC 4.99.1.4). Catalysed by uroporphyrin-III C-methyltransferase / precorrin-2 dehydrogenase / sirohydrochlorin ferrochelatase: THIAE_05050.

Further reactions:
* Cob(II)yrinate a,c diamide => Adenosyl cobyrinate a,c diamide. 2 ATP + 2 Cob(II)yrinate a,c diamide + [Reduced NADPH---hemoprotein reductase] <=> 2 Triphosphate + 2 Adenosyl cobyrinate a,c diamide + [Oxidized NADPH---hemoprotein reductase] (R12184, EC 2.5.1.17). Catalysed by cob(I)alamin adenosyltransferase: THIAE_06740.
* Coproporphyrin III => Fe-coproporphyrin III. Fe-coproporphyrin III + 2 H+ <=> Coproporphyrin III + Fe2+ (R11329, EC 4.99.1.9). Catalysed by protoporphyrin/coproporphyrin ferrochelatase: hemH.
* Cob(I)yrinate a,c diamide => Adenosyl cobyrinate a,c diamide. Cob(I)yrinate a,c diamide + ATP <=> Adenosyl cobyrinate a,c diamide + Triphosphate (R05220, EC 2.5.1.17). Catalysed by cob(I)alamin adenosyltransferase: THIAE_06740.
* Uroporphyrinogen I => Coproporphyrinogen I. Uroporphyrinogen I <=> Coproporphyrinogen I + 4 CO2 (R04972, EC 4.1.1.37). Catalysed by uroporphyrinogen decarboxylase: hemE.
* Heme => Biliverdin-IX-delta + Fe2+. Heme + 3 Reduced acceptor + 3 Oxygen <=> Biliverdin-IX-delta + CO + Fe2+ + 3 Acceptor + 3 H2O (R11816, EC 1.14.99.58). Catalysed by heme oxygenase (biliverdin-IX-beta and delta-forming): THIAE_08145.
* Heme => Biliverdin-IX-beta + Fe2+. Heme + 3 Reduced acceptor + 3 Oxygen <=> Biliverdin-IX-beta + CO + Fe2+ + 3 Acceptor + 3 H2O (R11817, EC 1.14.99.58). Catalysed by heme oxygenase (biliverdin-IX-beta and delta-forming): THIAE_08145.
* Cob(I)alamin => Cobamide coenzyme. ATP + Cob(I)alamin <=> Triphosphate + Cobamide coenzyme (R01492, EC 2.5.1.17). Catalysed by cob(I)alamin adenosyltransferase: THIAE_06740.
* Cobinamide => Adenosyl cobinamide. ATP + Cobinamide <=> Triphosphate + Adenosyl cobinamide (R07268, EC 2.5.1.17). Catalysed by cob(I)alamin adenosyltransferase: THIAE_06740.

Compounds on the reference map, across all species:
L-Glutamate; Heme; Glycine; L-Threonine; Cobamide coenzyme; 5-Aminolevulinate; Bilirubin; Biliverdin; Cytochrome c; Cob(II)alamin; Siroheme; Cob(I)alamin; Porphobilinogen; Aquacob(III)alamin; Hydroxymethylbilane; Uroporphyrinogen III; Protoporphyrinogen IX; Hemoglobin; Chlorophyllide; Protoporphyrin; Precorrin 2; Uroporphyrin III; 4,5-Dioxopentanoate; Cyanocobalamin; Protochlorophyllide; L-Glutamyl-tRNA(Glu); Transferrin[Fe(II)]2; Dimethylbenzimidazole; Transferrin[Fe(III)]2; (R)-1-Aminopropan-2-ol; Coproporphyrinogen III; Aminoimidazole ribotide; Magnesium protoporphyrin; (S)-4-Amino-5-oxopentanoate; D-1-Aminopropan-2-ol O-phosphate; Magnesium protoporphyrin monomethyl ester; N1-(5-Phospho-alpha-D-ribosyl)-5,6-dimethylbenzimidazole; Chlorophyll a; Chlorophyll b; Uroporphyrinogen I; Uroporphyrin I; Coproporphyrinogen I; Coproporphyrin I; Coproporphyrin III; Precorrin 3A; Cobyrinate; Cobinamide; alpha-Ribazole; Coenzyme F430; Sirohydrochlorin; Apoferritin; Apotransferrin; Oxyhemoglobin; Myoglobin; Cytochrome a; Catalase; Peroxidase; (3Z)-Phycocyanobilin; Bilirubin beta-diglucuronide; L-Urobilinogen; I-Urobilinogen; D-Urobilinogen; L-Urobilin; Urobilin; D-Urobilin; Pheophytin a; Bacteriopheophytin; (3Z)-Phycoerythrobilin; (3Z)-Phytochromobilin; Precorrin 6Y; Precorrin 6X; Hydrogenobyrinate; Precorrin 3B; Precorrin 4; Precorrin 8X; Precorrin 5; Hydrogenobyrinate a,c diamide; Cob(II)yrinate a,c diamide; Cob(I)yrinate a,c diamide; Adenosyl cobyrinate a,c diamide; Adenosyl cobyrinate hexaamide; Adenosyl cobinamide; Adenosyl cobinamide phosphate; Adenosine-GDP-cobinamide; Bacteriochlorophyll a; Bacteriochlorophyll b; Cobalt-sirohydrochlorin; Cobalt-precorrin 4; Cobalt-precorrin 6; Cobalt-dihydro-precorrin 6; Cobalt-precorrin 8; 15,16-Dihydrobiliverdin; 13(1)-Hydroxy-magnesium-protoporphyrin IX 13-monomethyl ester; 13(1)-Oxo-magnesium-protoporphyrin IX 13-monomethyl ester; Divinylprotochlorophyllide; Divinyl chlorophyllide a; Divinylchlorophyll a; Zn-Bacteriochlorophyll a; L-Threonine O-3-phosphate; Fe2+; Fe3+; Heme A; Heme O; Cobalt-precorrin 5A; Cobalt-precorrin 5B; Cobalt-precorrin 7; 7(1)-Hydroxychlorophyllide a; Chlorophyllide b; Cobalt-factor III; Pheophorbide a; Red chlorophyll catabolite; Pyropheophorbide a; Primary fluorescent chlorophyll catabolite; 7(1)-Hydroxychlorophyll a; 3-Vinylbacteriochlorophyllide a; 3-Hydroxyethylbacteriochlorophyllide a; 3-Hydroxyethylchlorophyllide a; Bacteriochlorophyllide a; Bacteriochlorophyllide b; 8-Ethyl-12-methyl-3-vinylbacteriochlorophyllide d; Bacteriochlorophyllide d; Bacteriochlorophyllide c; Bacteriochlorophyll d; Bacteriochlorophyll c; Ferritin; 5-Oxo-delta-bilirubin; Geranylgeranyl bacteriochlorophyllide a; Fe-coproporphyrin III; 8,12-Diethyl-3-vinylbacteriochlorophyllide d; 12-Ethyl-8-propyl-3-vinylbacteriochlorophyllide d; 12-Ethyl-8-isobutyl-3-vinylbacteriochlorophyllide d; 8-Ethyl-12-methylbacteriochlorophyllide d; 8,12-Diethylbacteriochlorophyllide d; 12-Ethyl-8-propylbacteriochlorophyllide d; 12-Ethyl-8-isobutylbacteriochlorophyllide d; Geranylgeranyl bacteriochlorophyllide b; Nickel-sirohydrochlorin; Nickel-sirohydrochlorin a,c-diamide; 15,17(3)-Seco-F430-17(3)-acid; Bacteriochlorophyllide e; Biliverdin-IX-delta; Biliverdin-IX-beta; 5-Hydroxybenzimidazole; 12,18-Didecarboxysiroheme; Dihydro-heme d1; Heme d1; 5-Methoxybenzimidazole; 5-Methoxy-6-methylbenzimidazole

Modules complete in this genome:
* Heme biosynthesis, plants and bacteria, glutamate => heme (M00121)
* Siroheme biosynthesis, glutamyl-tRNA => siroheme (M00846)

Related pathways:
* Purine metabolism; Alanine, aspartate and glutamate metabolism; Glycine, serine and threonine metabolism; Riboflavin metabolism
